Drug metabolism - other enzymes - Galendromus occidentalis (western predatory mite)
KEGG pathway goe00983
Organism: Galendromus occidentalis (western predatory mite) (Eukaryotes > Animals > other Arthropods > Chelicerates)
Projected from a reference pathway through KEGG orthologs, so not all of it need apply to this organism.
Class: Metabolism > Xenobiotics biodegradation and metabolism

Reactions
* Capecitabine (JAN/USP/INN) => 5'-Deoxy-5-fluorocytidine. Capecitabine + H2O <=> 5'-Deoxy-5-fluorocytidine + 1-Pentanol + CO2 (R08220, EC 3.1.1.1). Catalysed by carboxylesterase 1: 100898132; carboxylesterase 2: 100899598, 100900172.
* 5'-Deoxy-5-fluorocytidine => Doxifluridine (JP19/INN). 5'-Deoxy-5-fluorocytidine + H2O <=> 5'-Deoxy-5-fluorouridine + Ammonia (R08221, EC 3.5.4.5). Catalysed by cytidine deaminase: 100899429.
* Fluorouracil (JP19/USP/INN) => 5,6-Dihydro-5-fluorouracil. 5-FU + NADPH + H+ <=> 5,6-Dihydro-5-fluorouracil + NADP+ (R08226, EC 1.3.1.2). Catalysed by dihydropyrimidine dehydrogenase (NADP+): su(r) (100907776).
* 5,6-Dihydro-5-fluorouracil => alpha-Fluoro-beta-ureidopropionic acid. 5,6-Dihydro-5-fluorouracil + H2O <=> alpha-Fluoro-beta-ureidopropionic acid (R08227, EC 3.5.2.2). Catalysed by dihydropyrimidinase: CRMP (100903763).
* alpha-Fluoro-beta-ureidopropionic acid => alpha-Fluoro-beta-alanine. alpha-Fluoro-beta-ureidopropionic acid + H2O <=> alpha-Fluoro-beta-alanine + CO2 + Ammonia (R08228, EC 3.5.1.6). Catalysed by beta-ureidopropionase: pyd3 (100903002).
* Fluorouracil (JP19/USP/INN) <=> 5-Fluorouridine. 5-FU + alpha-D-Ribose 1-phosphate <=> 5-Fluorouridine + Orthophosphate (R08229, EC 2.4.2.3). Catalysed by uridine phosphorylase: 100897739, 100899246.
* 5-Fluorouridine => 5-Fluorouridine monophosphate. 5-Fluorouridine + ATP <=> 5-Fluorouridine monophosphate + ADP (R08232, EC 2.7.1.48). Catalysed by uridine kinase: Uck (100901875), l(2)k01209 (100902289).
* 5-Fluorouridine monophosphate => 5-Fluorouridine diphosphate. ATP + 5-Fluorouridine monophosphate <=> ADP + 5-Fluorouridine diphosphate (R11891, EC 2.7.4.14). Catalysed by UMP-CMP kinase: 100904454.
* 5-Fluorouridine diphosphate => 5-Fluorodeoxyuridine diphosphate. 5-Fluorodeoxyuridine diphosphate + Thioredoxin disulfide + H2O <=> 5-Fluorouridine diphosphate + Thioredoxin (R11893, EC 1.17.4.1). Catalysed by ribonucleoside-diphosphate reductase subunit M1: RnrL (100907012); ribonucleoside-diphosphate reductase subunit M2: RnrS (100906482).
* 5-Fluorodeoxyuridine diphosphate => 5-Fluorodeoxyuridine triphosphate. ATP + 5-Fluorodeoxyuridine diphosphate <=> ADP + 5-Fluorodeoxyuridine triphosphate (R11895, EC 2.7.4.6). Catalysed by nucleoside-diphosphate kinase: 100897413, awd (100907999).
* 5-Fluorodeoxyuridine triphosphate => 5-Fluorodeoxyuridine monophosphate. 5-Fluorodeoxyuridine triphosphate + H2O <=> 5-Fluorodeoxyuridine monophosphate + Diphosphate (R11896, EC 3.6.1.23). Catalysed by dUTP diphosphatase: dUTPase (100901585).
* 5-Fluorodeoxyuridine monophosphate => 5-Fluorodeoxyuridine diphosphate. ATP + 5-Fluorodeoxyuridine monophosphate <=> ADP + 5-Fluorodeoxyuridine diphosphate (R11892, EC 2.7.4.14). Catalysed by UMP-CMP kinase: 100904454.
* 5-Fluorouridine diphosphate => 5-Fluorouridine triphosphate. ATP + 5-Fluorouridine diphosphate <=> ADP + 5-Fluorouridine triphosphate (R11894, EC 2.7.4.6). Catalysed by nucleoside-diphosphate kinase: 100897413, awd.
* Floxuridine (USP/INN) => 5-Fluorodeoxyuridine monophosphate. 5-Fluorodeoxyuridine + ATP <=> 5-Fluorodeoxyuridine monophosphate + ADP (R08233, EC 2.7.1.21). Catalysed by thymidine kinase: 100897825.
* Fluorouracil (JP19/USP/INN) => 5-Fluorouridine monophosphate. 5-FU + 5-Phospho-alpha-D-ribose 1-diphosphate <=> 5-Fluorouridine monophosphate + Diphosphate (R08231, EC 2.4.2.10). Catalysed by uridine monophosphate synthetase: 100900766, 100903223.
* 6-Methylmercaptopurine => 6-Methylthiopurine 5'-monophosphate ribonucleotide. 6-Methylmercaptopurine + 5-Phospho-alpha-D-ribose 1-diphosphate <=> 6-Methylthiopurine 5'-monophosphate ribonucleotide + Diphosphate (R08238, EC 2.4.2.8). Catalysed by hypoxanthine phosphoribosyltransferase: 100898260.
* Mercaptopurine (INN) => 6-Thioinosine-5'-monophosphate. 6-Mercaptopurine + 5-Phospho-alpha-D-ribose 1-diphosphate <=> 6-Thioinosine-5'-monophosphate + Diphosphate (R08237, EC 2.4.2.8). Catalysed by hypoxanthine phosphoribosyltransferase: 100898260.
* 6-Thioinosine-5'-monophosphate => 6-Thioxanthine 5'-monophosphate. 6-Thioinosine-5'-monophosphate + NAD+ + H2O <=> 6-Thioxanthine 5'-monophosphate + NADH + H+ (R08240, EC 1.1.1.205). Catalysed by IMP dehydrogenase: ras (100900207).
* 6-Thioxanthine 5'-monophosphate => 6-Thioguanosine monophosphate. 6-Thioxanthine 5'-monophosphate + ATP + L-Glutamine + H2O <=> 6-Thioguanosine monophosphate + AMP + Diphosphate + L-Glutamate (R08244, EC 6.3.5.2). Catalysed by GMP synthase (glutamine-hydrolysing): 100905385, 100909045.
* 6-Mercaptopurine ribonucleoside triphosphate => 6-Thioinosine-5'-monophosphate. 6-Mercaptopurine ribonucleoside triphosphate + H2O <=> 6-Thioinosine-5'-monophosphate + Diphosphate (R08243, EC 3.6.1.66). Catalysed by XTP/dITP diphosphohydrolase: 100904726.
* Tioguanine (INN) => 6-Thioguanosine monophosphate. Thioguanine + 5-Phospho-alpha-D-ribose 1-diphosphate <=> 6-Thioguanosine monophosphate + Diphosphate (R08245, EC 2.4.2.8). Catalysed by hypoxanthine phosphoribosyltransferase: 100898260.
* N-Acetylisoniazid => Isonicotinic acid + Acetylhydrazine. N-Acetylisoniazid + H2O <=> Acetylhydrazine + Isonicotinic acid (R08249, EC 3.1.1.1). Catalysed by carboxylesterase 1: 100898132.
* Hepatotoxins => R-S-Glutathione. Hepatotoxins + Glutathione <=> R-S-Glutathione (R11905, EC 2.5.1.18). Catalysed by glutathione S-transferase: 100897557, 100898969, 100900328, 100900681, 100900789, 100900937, 100902787, 100904919, 100904965, 100907019, 100907056.
* Isoniazid (JP19/USP/INN) => Hydrazine + Isonicotinic acid. Isoniazid + H2O <=> Isonicotinic acid + Hydrazine (R08251, EC 3.1.1.1). Catalysed by carboxylesterase 1: 100898132.
* Irinotecan (INN) => SN-38. Irinotecan + H2O <=> SN-38 + 1,4'-Bipiperidine-1'-carboxylic acid (R08255, EC 3.1.1.1). Catalysed by carboxylesterase 1: 100898132; carboxylesterase 2: 100899598, 100900172.
* SN38 glucuronide => SN-38. SN38 glucuronide + H2O <=> SN-38 + D-Glucuronate (R08260, EC 3.2.1.31). Catalysed by beta-glucuronidase: 100898398.
* NPC => SN-38. NPC + H2O <=> SN-38 + 4-Amino-1-piperidinecarboxylic acid (R08258, EC 3.1.1.1). Catalysed by carboxylesterase 1: 100898132; carboxylesterase 2: 100899598, 100900172.
